N-acetylneuraminate degradation in Salmonella enterica subsp. enterica serovar Poona

Class: Amino-sugar metabolism. Proteins placed by automatic annotation (unreviewed entries).

Sub-pathway: D-fructose 6-phosphate from N-acetylneuraminate
Step 1 of 5: N-acetylneuraminate lyase (EC 4.1.3.3). Genes: nanA (C9F07_19750, A0A4Z0LDL3)
  aceneuramate = aldehydo-N-acetyl-D-mannosamine + pyruvate [RHEA:23296]
Step 3 of 5: N-acylglucosamine-6-phosphate 2-epimerase (EC 5.1.3.9). Genes: nanE (C9F07_24670, A0A4Z0L324), nanE (C9F07_21260, A0A4Z0L6L6)
  an N-acyl-D-glucosamine 6-phosphate = an N-acyl-D-mannosamine 6-phosphate [RHEA:23932]
